# Caffeine metabolism - Anopheles stephensi (Asian malaria mosquito)
KEGG pathway aste00232
Organism: Anopheles stephensi (Asian malaria mosquito) (Eukaryotes > Animals > Insects > Diptera)
Derived from the reference map by orthology, which does not show that the pathway is active here.
Class: Metabolism > Biosynthesis of other secondary metabolites

## Reactions
- 1-Methylxanthine => 1-Methyluric acid. 1-Methylxanthine + H2O + Oxygen <=> 1-Methyluric acid + Hydrogen peroxide (R07942, EC 1.17.3.2). Catalysed by xanthine dehydrogenase/oxidase: 118511287, 118511288, 118511290, 118511291, 118511292, 118512788, 118512789, ry (118514074), 118514075.
- 1,3,7-Trimethyluric acid => 3,6,8-Trimethylallantoin. 1,3,7-Trimethyluric acid + Oxygen + 2 H2O <=> 3,6,8-Trimethylallantoin + CO2 + Hydrogen peroxide (R07981, EC 1.7.3.3). Catalysed by urate oxidase: Uro (118513006).
- 1,7-Dimethylxanthine => 1,7-Dimethyluric acid. 1,7-Dimethylxanthine + Oxygen + H2O <=> 1,7-Dimethyluric acid + Hydrogen peroxide (R07977, EC 1.17.3.2). Catalysed by xanthine dehydrogenase/oxidase: 118511287, 118511288, 118511290, 118511291, 118511292, 118512788, 118512789, ry, 118514075.
- Theobromine => 3,7-Dimethyluric acid. Theobromine + H2O + Oxygen <=> 3,7-Dimethyluric acid + Hydrogen peroxide (R07978, EC 1.17.3.2). Catalysed by xanthine dehydrogenase/oxidase: 118511287, 118511288, 118511290, 118511291, 118511292, 118512788, 118512789, ry, 118514075.
- 7-Methylxanthine => 7-Methyluric acid. 7-Methylxanthine + Oxygen + H2O <=> 7-Methyluric acid + Hydrogen peroxide (R07979, EC 1.17.3.2). Catalysed by xanthine dehydrogenase/oxidase: 118511287, 118511288, 118511290, 118511291, 118511292, 118512788, 118512789, ry, 118514075.
